Organism: Musa acuminata
Source: MapMan bin assignment (PLAZA 5.0)

Genes assigned to this bin (1):
- Ma04_g16610

MapMan bin: RNA processing > pre-mRNA splicing > U2-type-intron-specific major spliceosome > U2 small nuclear ribonucleoprotein particle (snRNP) > splicing factor 3A complex > component SF3A3
Identifier: 16.2.1.2.3.3
Parent bin: RNA processing > pre-mRNA splicing > U2-type-intron-specific major spliceosome > U2 small nuclear ribonucleoprotein particle (snRNP) > splicing factor 3A complex
